Organism: Fusarium mundagurra. Proteins placed by automatic annotation (unreviewed entries).

Sub-pathway: (4-hydroxyphenyl)pyruvate from prephenate (NADP(+) route)
Step 1 of 1: prephenate dehydrogenase (NADP(+)) (EC 1.3.1.13). Genes: FMUND_3734 (A0A8H5Z109)
  prephenate + NADP(+) = 3-(4-hydroxyphenyl)pyruvate + CO2 + NADPH [RHEA:21640]

Pathway: L-tyrosine biosynthesis (amino-acid biosynthesis) in Fusarium mundagurra.
